L-arabinan degradation in Armillaria ostoyae

Class: Glycan metabolism. Proteins placed by automatic annotation (unreviewed entries).

Other members. Genes: ARMOST_04221 (A0A284QWR6), ARMOST_09851 (A0A284RCM4), ARMOST_10672 (A0A284RF06), ARMOST_18073 (A0A284S0R3), ARMOST_19253 (A0A284S409)
